# Monobactam biosynthesis - Marinobacterium aestuarii
KEGG pathway mars00261
Organism: Marinobacterium aestuarii (Prokaryotes > Bacteria > other Gammaproteobacteria > Marinobacterium)
The steps and any description are KEGG's general ones. This genome's genes are matched to them by orthology.
Class: Metabolism > Biosynthesis of other secondary metabolites

Monobactams are beta-lactam antibiotics containing a monocyclic beta-lactam nucleus, which is structurally different from penicillin and cephalosporin core structures with another fused ring. This diagram shows biosynthesis of nocardicin A, a naturally occurring monobactam, via the pentapeptide formed by condensation of L-4-hydroxyphenylglycine (L-pHPG), L-arginine and L-serine. Other naturally occurring monobactams are also shown but the biosynthetic pathway is not yet fully characterized. Sulfazecin and other 3-aminomonobactamic acid derivatives are derived from serine or threonine, and tabtoxinine-beta-lactam is a phytotoxin. Aztreonam, a synthetic monobactam originally isolated as SQ 26,180 from Chromobacterium violaceum, is the first clinically used monobactam.

Reactions:
L-Aspartate => 4-Phospho-L-aspartate. ATP + L-Aspartate <=> ADP + 4-Phospho-L-aspartate (R00480, EC 2.7.2.4). Catalysed by aspartate kinase: A8C75_01145, A8C75_03455.
Sulfate => Adenylyl sulfate. ATP + Sulfate <=> Diphosphate + Adenylyl sulfate (R00529, EC 2.7.7.4). Catalysed by bifunctional enzyme CysN/CysC: A8C75_00995; sulfate adenylyltransferase subunit 1: A8C75_06390; sulfate adenylyltransferase subunit 2: A8C75_00990, A8C75_06395.
Pyruvate + L-Aspartate 4-semialdehyde => (2S,4S)-4-Hydroxy-2,3,4,5-tetrahydrodipicolinate. L-Aspartate 4-semialdehyde + Pyruvate <=> (2S,4S)-4-Hydroxy-2,3,4,5-tetrahydrodipicolinate + H2O (R10147, EC 4.3.3.7). Catalysed by 4-hydroxy-tetrahydrodipicolinate synthase: A8C75_07835, A8C75_03815.
(2S,4S)-4-Hydroxy-2,3,4,5-tetrahydrodipicolinate => 2,3,4,5-Tetrahydrodipicolinate. 2,3,4,5-Tetrahydrodipicolinate + NAD+ + H2O <=> (2S,4S)-4-Hydroxy-2,3,4,5-tetrahydrodipicolinate + NADH + H+ (R04198, EC 1.17.1.8). Catalysed by 4-hydroxy-tetrahydrodipicolinate reductase: A8C75_02390.
(2S,4S)-4-Hydroxy-2,3,4,5-tetrahydrodipicolinate => 2,3,4,5-Tetrahydrodipicolinate. 2,3,4,5-Tetrahydrodipicolinate + NADP+ + H2O <=> (2S,4S)-4-Hydroxy-2,3,4,5-tetrahydrodipicolinate + NADPH + H+ (R04199, EC 1.17.1.8). Catalysed by 4-hydroxy-tetrahydrodipicolinate reductase: A8C75_02390.
(S)-4-Hydroxymandelate => 4-Hydroxyphenylglyoxylate. (S)-4-Hydroxymandelate + Oxygen <=> 4-Hydroxyphenylglyoxylate + Hydrogen peroxide (R06633, EC 1.1.3.46). Catalysed by 4-hydroxymandelate oxidase: A8C75_03950.

Other genes on the map:
A8C75_12835: aspartate-semialdehyde dehydrogenase [K00133; EC 1.2.1.11]
A8C75_12840: aspartate-semialdehyde dehydrogenase [K00133; EC 1.2.1.11]
